Organism: Arabidopsis lyrata

Inferred computationally, by protein orthology, from the curated rice pathway; names of forms and residue numbers follow that pathway's proteins.

Steps, following the curated links (steps without a link are placed after those that make their inputs):

Reaction 1: Formation of L-Gln from L-Glu in plastid
Reaction: ATP + L-Glu + NH3 -> ADP + L-Gln + Pi
Compartment: plastid stroma
Catalysed by: LOC9304500, glutamine synthetase activity (EC 6.3.1.2)
Where:
  L-Glu = L-glutamate(1-)
  L-Gln = L-glutamine zwitterion
Next: step 2

Reaction 2: Conversion of L-Gln to L-Glu catalyzed by NADH-GOGAT
Reaction: NADH + H+ + 2OG + L-Gln -> NAD+ + L-Glu
Compartment: plastid stroma
Catalysed by: GLT1 [chloroplast stroma], glutamate synthase (NADH) activity (EC 1.4.1.14)
Where:
  2OG = 2-oxoglutarate(2-)

Reaction 3: Formation of L-Gln from L-Glu in cytosol
Reaction: NH3 + ATP + L-Glu -> ADP + L-Gln + Pi
Compartment: cytosol
Catalysed by: Homologues of glutamate-ammonia ligase, glutamine synthetase activity (EC 6.3.1.2)
Where:
  Homologues of glutamate-ammonia ligase = any of LOC9319155, LOC9327498
Leads on, in another pathway, to: glutamate synthesis (NADH dependent) plastidic

Genes (4): GLT1, LOC9304500, LOC9319155, LOC9327498

Pathway: Ammonia assimilation cycle
Plant Reactome R-ALY-1119443; GO: ammonia assimilation cycle (GO:0019676)

Parent pathway: Inorganic nutrients metabolism